Reactions with no subsystem in Bifidobacterium commune R 52791
Subsystem of EMBL GEMs Bifidobacterium commune R 52791, a genome-scale metabolic model of Bifidobacterium commune R 52791. It holds 9 reactions and 8 genes.

- Reduced FMN + NADP+ => FMN + H+ + NADPH in the cytosol. NAD(P)H-flavin oxidoreductase (EC 1.5.1.39), encoded by WP_091847479.1.
- Acetoacetyl-CoA + Acetyl-CoA + H2O => CoA + H+ + Hydroxymethylglutaryl CoA in the cytosol. Hydroxymethylglutaryl CoA synthase (ir) (EC 2.3.3.10), encoded by WP_091847925.1.
- 2 H+ + 2 NADPH + Hydroxymethylglutaryl CoA => CoA + 2 NADP+ + R Mevalonate in the cytosol. Hydroxymethylglutaryl CoA reductase (ir) (EC 1.1.1.34), encoded by WP_091847761.1.
- (S)-2-Acetolactate + H+ + NADPH => (R)-2,3-Dihydroxy-3-methylbutanoate + NADP+ in the cytosol. Acetohydroxy acid isomeroreductase (EC 1.1.1.86), encoded by WP_091848033.1.
- Nicotinate D-ribonucleotide + Diphosphate <=> H+ + Nicotinate + 5-Phospho-alpha-D-ribose 1-diphosphate in the cytosol. Nicotinate phosphoribosyltransferase, encoded by WP_091848135.1.
- 3-Phospho-D-glyceroyl phosphate + ADP <=> 3-Phospho-D-glycerate + ATP in the cytosol. Phosphoglycerate kinase, encoded by WP_091847309.1.
- 3-Phospho-D-glycerate <=> D-Glycerate 2-phosphate in the cytosol. Phosphoglycerate mutase (EC 5.4.2.12), encoded by WP_091847604.1.
- D-Glucose 6-phosphate + H2O => D-Glucose + Phosphate in the cytosol. PPGKr (EC 3.1.3.9), encoded by WP_091847202.1.
- 0.000215957 10-Formyltetrahydrofolate + 0.497466 L-Alanine + 0.000215957 S-Adenosyl-L-methionine + 0.286451 L-Arginine + 0.233442 L-Asparagine + 0.233442 L-Aspartate + 52.4155 ATP + 0.00504062 Calcium + 0.00504062 Chloride + 0.000557809 CoA + 9.68419e-05 Co2+ + 0.129292 CTP + 0.000686609 Cu2+ + 0.0886878 L-Cysteine + 0.0253397 DATP + 0.0261638 DCTP + 0.0261638 DGTP + 0.0253397 DTTP + 0.000215957 FAD + 0.00650293 Fe2+ + 0.00756142 Fe3+ + 0.254849 L-Glutamine + 0.254849 L-Glutamate + 0.59329 Glycine + 0.208303 GTP + 47.0666 H2O + 0.0917461 L-Histidine + 0.281354 L-Isoleucine + 0.189029 Potassium + 0.436303 L-Leucine + 0.332324 L-Lysine + 0.148832 L-Methionine + 0.00840103 Magnesium + 0.000215957 5,10-Methylenetetrahydrofolate + 0.000669178 Mn2+ + 9.68419e-05 Menaquinol 8 + 0.00177318 NAD+ + 0.000432883 NADP+ + 0.179414 L-Phenylalanine + 0.214074 L-Proline + 0.000215957 Pyridoxal 5'-phosphate + 0.000215957 Riboflavin + 0.208977 L-Serine + 0.004201 Sulfate + 0.000215957 5,6,7,8-Tetrahydrofolate + 0.000215957 Thiamine diphosphate + 0.245675 L-Threonine + 0.0550478 L-Tryptophan + 0.133541 L-Tyrosine + 0.0968419 Undecaprenyl-diphospho-N-acetylmuramoyl-(N-acetylglucosamine)-L-ala-D-glu-meso-2,6-diaminopimeloyl-D-ala-D-ala + 0.139553 UTP + 0.409798 L-Valine + 0.000330231 Zinc => 52.2462 ADP + 52.2462 H+ + 52.242 Phosphate + 0.749462 Diphosphate in the cytosol. Biomass reaction, no gene assigned.

Genes: WP_091847479.1, WP_091847761.1, WP_091847925.1, WP_091848033.1, WP_091848135.1, WP_091847309.1, WP_091847604.1, WP_091847202.1